phaeogem Hapterophycus canaliculatus MALE: NAD salvage pathway II (PNC IV cycle)
Organism: Hapterophycus canaliculatus
4 reactions and 4 genes.

1. Nicotinamide-D-ribonucleotide amidohydrolase (NMNAMIDOHYDRO-RXN)
   β-nicotinamide D-ribonucleotide + H2O → ammonium + β-nicotinate D-ribonucleotide  (cytosol)
   Genes: H_canaliculatus_M_contigs41113_1_1

2. nicotinate-nucleotide adenylyltransferase (NICONUCADENYLYLTRAN-RXN)
   β-nicotinate D-ribonucleotide + ATP + H+ → nicotinate adenine dinucleotide + diphosphate  (cytosol)
   Genes: (H_canaliculatus_M_contigs9883_1_1) or (H_canaliculatus_M_contigs21025_1_1)

3. Deamido-NAD+:L-glutamine amido-ligase (AMP-forming) (NAD-SYNTH-GLN-RXN)
   ATP + nicotinate adenine dinucleotide + L-glutamine + H2O → H+ + L-glutamate + AMP + diphosphate + NAD+  (cytosol)
   Genes: H_canaliculatus_M_contigs2785_1_1

4. NAD+ synthase (NAD-SYNTH-NH3-RXN)
   ammonium + ATP + nicotinate adenine dinucleotide → AMP + diphosphate + NAD+ + H+  (cytosol)
   Genes: H_canaliculatus_M_contigs2785_1_1